5-phospho-alpha-D-ribose 1-diphosphate biosynthesis in Sus scrofa

Class: Metabolic intermediate biosynthesis. Proteins placed by automatic annotation (unreviewed entries).

Sub-pathway: 5-phospho-alpha-D-ribose 1-diphosphate from D-ribose 5-phosphate (route I)
Step 1 of 1: ribose-phosphate diphosphokinase (EC 2.7.6.1). Genes: PRPS2 (K7GL74)
  D-ribose 5-phosphate + ATP = 5-phospho-alpha-D-ribose 1-diphosphate + AMP + H(+) [RHEA:15609]

Not placed at a step:
Other members. Genes: PRPS1 (F2Z572)
